A KEGG organism pathway
Organism: Frateuria soli (Prokaryotes > Bacteria > other Gammaproteobacteria > Frateuria)
Genes are placed on KEGG's reference pathway by orthology. The organism may not use every step.

[Reactions]
  trans-Cinnamate => cis-3-(3-Carboxyethenyl)-3,5-cyclohexadiene-1,2-diol. trans-Cinnamate + Oxygen + NADH + H+ <=> cis-3-(3-Carboxyethenyl)-3,5-cyclohexadiene-1,2-diol + NAD+ (R06783, EC 1.14.12.19). Catalysed by 3-phenylpropionate/trans-cinnamate dioxygenase ferredoxin reductase component: LQ771_13380; 3-phenylpropionate/trans-cinnamate dioxygenase ferredoxin component: LQ771_09905.
  Phenylpropanoate => cis-3-(Carboxy-ethyl)-3,5-cyclo-hexadiene-1,2-diol. Phenylpropanoate + Oxygen + NADH + H+ <=> cis-3-(Carboxy-ethyl)-3,5-cyclo-hexadiene-1,2-diol + NAD+ (R06782, EC 1.14.12.19). Catalysed by 3-phenylpropionate/trans-cinnamate dioxygenase ferredoxin reductase component: LQ771_13380; 3-phenylpropionate/trans-cinnamate dioxygenase ferredoxin component: LQ771_09905.
  Phenylpyruvate <=> L-Phenylalanine. L-Phenylalanine + 2-Oxoglutarate <=> Phenylpyruvate + L-Glutamate (R00694, EC 2.6.1.1, 2.6.1.57, 2.6.1.9). Catalysed by aspartate aminotransferase: LQ771_09515; histidinol-phosphate aminotransferase: hisC (LQ771_06050); aromatic-amino-acid transaminase: LQ771_15885.
  Phenylpyruvate => 2-Hydroxyphenylacetate. Phenylpyruvate + Oxygen <=> 2-Hydroxyphenylacetate + CO2 (R01372, EC 1.13.11.27). Catalysed by 4-hydroxyphenylpyruvate dioxygenase: hppD (LQ771_12415).
  2-Phenylacetamide => Phenylacetic acid. 2-Phenylacetamide + H2O <=> Phenylacetic acid + Ammonia (R02540, EC 3.5.1.4). Catalysed by amidase: LQ771_03375.
  L-Phenylalanine => L-Tyrosine. Tetrahydrobiopterin + L-Phenylalanine + Oxygen <=> Dihydrobiopterin + L-Tyrosine + H2O (R01795, EC 1.14.16.1). Catalysed by phenylalanine-4-hydroxylase: phhA (LQ771_14840).

Name of this pathway: Phenylalanine metabolism - Frateuria soli
KEGG pathway fsg00360
Class: Metabolism > Amino acid metabolism
